# Seita.2G003100 targets

Organism: Setaria italica
Source: PlantRegMap
Method: promoter scan with the factor's binding motif, no further support

Genes with the motif in their promoter (368):
Seita.5G113500, Seita.5G456300, Seita.3G043500, Seita.6G062000, Seita.5G278400, Seita.3G362200, Seita.9G290100, Seita.2G307000, Seita.3G328000, Seita.3G317800, Seita.5G150200, Seita.7G158200, Seita.8G048700, Seita.4G067400, Seita.6G145600, Seita.9G575800, Seita.2G348600, Seita.7G321100, Seita.9G125300, Seita.6G145000, Seita.8G066400, Seita.9G063300, Seita.J003200, Seita.5G116100, Seita.9G570600,
Seita.6G240700, Seita.4G130300, Seita.9G085400, Seita.7G282800, Seita.6G201000, Seita.5G146200, Seita.4G047800, Seita.3G279100, Seita.3G294600, Seita.3G033200, Seita.2G128800, Seita.4G132500, Seita.9G253500, Seita.2G086200, Seita.5G002300, Seita.1G097100, Seita.7G245900, Seita.2G136600, Seita.2G040600, Seita.3G310300, Seita.2G114500, Seita.3G109000, Seita.7G176600, Seita.3G294800, Seita.7G208300,
Seita.4G221700, Seita.9G270100, Seita.9G188200, Seita.9G016800, Seita.8G215900, Seita.6G147800, Seita.9G285600, Seita.5G203700, Seita.5G426700, Seita.2G128100, Seita.9G408900, Seita.8G074800, Seita.1G122400, Seita.3G185800, Seita.7G196100, Seita.2G041300, Seita.4G285700, Seita.9G086900, Seita.3G408600, Seita.7G287800, Seita.4G173300, Seita.9G407300, Seita.4G156800, Seita.2G125200, Seita.3G141700,
Seita.8G217600, Seita.5G429200, Seita.7G246600, Seita.3G303600, Seita.9G511400, Seita.5G252800, Seita.3G006900, Seita.3G069700, Seita.2G114700, Seita.6G090300, Seita.3G337700, Seita.1G369100, Seita.9G083300, Seita.7G055300, Seita.2G369000, Seita.9G308900, Seita.5G449500, Seita.6G047000, Seita.3G172300, Seita.7G056400, Seita.4G248500, Seita.7G267800, Seita.3G050700, Seita.5G057100, Seita.4G154300,
Seita.8G200600, Seita.5G339900, Seita.3G336500, Seita.6G233700, Seita.8G044700, Seita.5G383100, Seita.3G075900, Seita.7G320800, Seita.5G112200, Seita.8G036100, Seita.3G044000, Seita.3G136600, Seita.2G160400, Seita.3G051300, Seita.3G152200, Seita.8G173600, Seita.4G291100, Seita.8G087700, Seita.3G295800, Seita.2G041200, Seita.8G054200, Seita.7G037900, Seita.9G036800, Seita.1G030500, Seita.3G274900,
Seita.9G307100, Seita.8G170700, Seita.5G208400, Seita.4G196200, Seita.5G124800, Seita.9G555000, Seita.5G112300, Seita.1G026000, Seita.6G246200, Seita.8G235200, Seita.8G193500, Seita.3G346100, Seita.6G085300, Seita.4G113900, Seita.J012000, Seita.7G226800, Seita.2G402000, Seita.5G195900, Seita.8G246100, Seita.5G419600, Seita.5G049100, Seita.1G142000, Seita.2G017000, Seita.5G433300, Seita.8G148100,
Seita.8G023100, Seita.2G090700, Seita.2G042100, Seita.6G078200, Seita.7G103500, Seita.2G119200, Seita.9G579400, Seita.2G072600, Seita.9G354500, Seita.9G279800, Seita.2G116100, Seita.1G032000, Seita.8G192600, Seita.2G153100, Seita.3G314300, Seita.3G266200, Seita.4G137500, Seita.2G205100, Seita.3G067900, Seita.7G061400, Seita.9G057200, Seita.3G392200, Seita.4G050600, Seita.J004200, Seita.1G335800,
Seita.2G041000, Seita.1G017900, Seita.5G269900, Seita.7G310100, Seita.9G002900, Seita.4G028600, Seita.4G202500, Seita.8G184200, Seita.9G205200, Seita.5G016400, Seita.7G271100, Seita.9G415000, Seita.8G216300, Seita.9G436100, Seita.1G005500, Seita.9G103700, Seita.6G118600, Seita.7G172800, Seita.4G046100, Seita.3G272400, Seita.5G269500, Seita.3G235800, Seita.9G222000, Seita.6G096400, Seita.2G108000,
Seita.6G159700, Seita.1G368800, Seita.3G333400, Seita.7G270100, Seita.3G005000, Seita.2G115600, Seita.2G090600, Seita.7G315800, Seita.9G451300, Seita.9G070000, Seita.3G336300, Seita.8G120200, Seita.3G331000, Seita.7G043500, Seita.9G120700, Seita.9G501300, Seita.1G348200, Seita.3G261900, Seita.9G367800, Seita.3G087700, Seita.4G283800, Seita.7G221500, Seita.6G062100, Seita.9G269700, Seita.2G262600,
Seita.9G449500, Seita.J022200, Seita.8G244600, Seita.8G008900, Seita.5G090000, Seita.7G242600, Seita.5G181500, Seita.4G052000, Seita.9G390600, Seita.4G125700, Seita.7G013500, Seita.8G066000, Seita.8G242400, Seita.2G019200, Seita.5G007100, Seita.1G167000, Seita.8G146600, Seita.4G242400, Seita.5G308900, Seita.4G071200, Seita.3G150300, Seita.5G454300, Seita.2G040700, Seita.7G204900, Seita.6G174500,
Seita.1G092200, Seita.1G285100, Seita.5G220200, Seita.9G295700, Seita.6G010800, Seita.3G095100, Seita.9G297200, Seita.9G019500, Seita.1G039100, Seita.9G414100, Seita.9G127100, Seita.5G463400, Seita.9G255500, Seita.9G341100, Seita.9G471400, Seita.1G195300, Seita.8G030800, Seita.5G442900, Seita.2G054800, Seita.3G010400, Seita.8G104400, Seita.4G044700, Seita.9G255400, Seita.1G366900, Seita.4G102800,
Seita.5G269800, Seita.5G146100, Seita.7G118200, Seita.2G125400, Seita.2G375800, Seita.6G153600, Seita.4G285500, Seita.9G103900, Seita.2G267400, Seita.6G248400, Seita.2G404900, Seita.9G362100, Seita.6G125800, Seita.9G374200, Seita.2G349900, Seita.5G367200, Seita.7G037400, Seita.4G076100, Seita.2G128300, Seita.9G366700, Seita.3G352800, Seita.3G141800, Seita.1G307800, Seita.9G373200, Seita.5G319800,
Seita.9G558200, Seita.2G000400, Seita.8G172800, Seita.3G313200, Seita.5G173300, Seita.2G165800, Seita.8G090200, Seita.2G330200, Seita.8G247300, Seita.2G267900, Seita.2G198100, Seita.3G213100, Seita.7G093400, Seita.5G150500, Seita.5G001000, Seita.3G333000, Seita.1G123600, Seita.1G012200, Seita.4G206100, Seita.1G221500, Seita.8G145000, Seita.3G192600, Seita.7G037300, Seita.7G245000, Seita.4G265200,
Seita.2G118800, Seita.7G142400, Seita.5G150700, Seita.9G104400, Seita.5G306300, Seita.9G155900, Seita.9G465000, Seita.3G344500, Seita.2G022800, Seita.6G034800, Seita.2G046400, Seita.7G055600, Seita.7G140100, Seita.2G298000, Seita.2G437900, Seita.9G575900, Seita.7G091400, Seita.2G125600, Seita.5G080700, Seita.5G077800, Seita.4G202400, Seita.9G462100, Seita.8G241100, Seita.4G021100, Seita.1G234100,
Seita.5G306400, Seita.1G071500, Seita.2G040900, Seita.9G332300, Seita.6G148600, Seita.2G056600, Seita.9G292900, Seita.6G043000, Seita.4G134600, Seita.2G000700, Seita.7G203200, Seita.8G211000, Seita.9G297100, Seita.6G163300, Seita.3G403900, Seita.4G036000, Seita.2G062800, Seita.9G290400
